Organism: Dioscorea dumetorum
Source: MapMan bin assignment (PLAZA 5.0)

Genes assigned to this bin (3):
- DDU745G0011
- DDU182G0013
- DDU059G0370

MapMan bin: Nucleotide metabolism > purines > GMP biosynthesis > AMP deaminase activities > membrane-associated AMP deaminase (FAC1)
Identifier: 6.1.2.1.1
Parent bin: Nucleotide metabolism > purines > GMP biosynthesis > AMP deaminase activities
